Starch and sucrose metabolism in Klebsiella oxytoca ERR2221399
Subsystem of AGORA2 Klebsiella oxytoca ERR2221399, a genome-scale metabolic model of Klebsiella oxytoca ERR2221399, version 2.01. It holds 22 reactions and 24 genes.
Reactions are grouped by the subsystem they have in other AGORA2 strains.

1. 1,4-beta-D-Glucan glucohydrolase (BGLA), EC 3.2.1.21
   cellobiose + H2O => 2 D-glucose  (cytoplasm)
   Genes: ERR2221399.contigs.RAST.CDS.2515 or ERR2221399.contigs.RAST.CDS.5161 or ERR2221399.contigs.RAST.CDS.273 or ERR2221399.contigs.RAST.CDS.4883 or ERR2221399.contigs.RAST.CDS.3017 or ERR2221399.contigs.RAST.CDS.4054 or ERR2221399.contigs.RAST.CDS.1007

2. beta-glucosidase (methyl-alpha-D-glucoside) (MADGBG), EC 3.2.1.21
   H2O + alpha-Methyl-D-glucoside <=> D-glucose + methanol  (cytoplasm)
   Genes: ERR2221399.contigs.RAST.CDS.1007 or ERR2221399.contigs.RAST.CDS.4054 or ERR2221399.contigs.RAST.CDS.3017 or ERR2221399.contigs.RAST.CDS.273 or ERR2221399.contigs.RAST.CDS.5161 or ERR2221399.contigs.RAST.CDS.4883 or ERR2221399.contigs.RAST.CDS.2515

3. beta-glucosidase (MBDGBG), EC 3.2.1.21
   H2O + beta-Methylglucoside <=> D-glucose + methanol  (cytoplasm)
   Genes: ERR2221399.contigs.RAST.CDS.1007 or ERR2221399.contigs.RAST.CDS.4054 or ERR2221399.contigs.RAST.CDS.3017 or ERR2221399.contigs.RAST.CDS.5161 or ERR2221399.contigs.RAST.CDS.4883 or ERR2221399.contigs.RAST.CDS.273 or ERR2221399.contigs.RAST.CDS.2515

4. beta-fructofuranosidase (FFSD), EC 3.2.1.26
   H2O + Sucrose 6-phosphate => D-Fructose + D-Glucose 6-phosphate  (cytoplasm)

5. alpha,alpha-trehalose-phosphate synthase (UDP-forming) (TRE6PS), EC 2.4.1.15
   D-Glucose 6-phosphate + UDPglucose => H+ + alpha,alpha-Trehalose 6-phosphate + UDP  (cytoplasm)
   Genes: ERR2221399.contigs.RAST.CDS.5272

6. trehalose-6-phosphate hydrolase (TRE6PH), EC 3.2.1.93
   H2O + alpha,alpha-Trehalose 6-phosphate => D-Glucose 6-phosphate + D-glucose  (cytoplasm)
   Genes: ERR2221399.contigs.RAST.CDS.5467

7. trehalose-phosphatase (TRE6PP), EC 3.1.3.12
   H2O + alpha,alpha-Trehalose 6-phosphate => phosphate + Trehalose  (cytoplasm)
   Genes: ERR2221399.contigs.RAST.CDS.5273

8. maltose trehalose isomerase (MTI), EC 5.4.99.16
   Trehalose <=> Maltose  (cytoplasm)
   Genes: ERR2221399.contigs.RAST.CDS.4931

9. Amylomaltase (maltotriose) (AMALT1), EC 2.4.1.25
   Maltose + maltotriose => D-glucose + Maltotetraose  (cytoplasm)
   Genes: ERR2221399.contigs.RAST.CDS.873

10. Amylomaltase (maltotetraose) (AMALT2), EC 2.4.1.25
   Maltose + Maltotetraose => D-glucose + maltopentaose  (cytoplasm)
   Genes: ERR2221399.contigs.RAST.CDS.873

11. Amylomaltase (maltopentaose) (AMALT3), EC 2.4.1.25
   Maltose + maltopentaose => D-glucose + Maltohexaose  (cytoplasm)
   Genes: ERR2221399.contigs.RAST.CDS.873

12. Amylomaltase (maltohexaose) (AMALT4), EC 2.4.1.25
   Maltose + Maltohexaose => D-glucose + maltoheptaose  (cytoplasm)
   Genes: ERR2221399.contigs.RAST.CDS.873

13. Maltodextrin phosphorylase (maltoheptaose) (MLTP3), EC 2.4.1.1
   maltoheptaose + phosphate <=> D-Glucose 1-phosphate + Maltohexaose  (cytoplasm)
   Genes: ERR2221399.contigs.RAST.CDS.872

14. Maltodextrin phosphorylase (maltopentaose) (MLTP1), EC 2.4.1.1
   maltopentaose + phosphate <=> D-Glucose 1-phosphate + Maltotetraose  (cytoplasm)
   Genes: ERR2221399.contigs.RAST.CDS.872

15. Maltodextrin phosphorylase (maltohexaose) (MLTP2), EC 2.4.1.1
   Maltohexaose + phosphate <=> D-Glucose 1-phosphate + maltopentaose  (cytoplasm)
   Genes: ERR2221399.contigs.RAST.CDS.872

16. Alpha-Glucosidase (MALT), EC 3.2.1.20
   H2O + Maltose => 2 D-glucose  (cytoplasm)
   Genes: ERR2221399.contigs.RAST.CDS.4377 or ERR2221399.contigs.RAST.CDS.1832

17. maltose O-acetyltransferase (MALTATr), EC 2.3.1.79
   Acetyl-CoA + Maltose <=> Acetyl-maltose + CoA  (cytoplasm)
   Genes: ERR2221399.contigs.RAST.CDS.1706

18. Alpha, Alpha-Trehalase (TREH), EC 3.2.1.28
   H2O + Trehalose => 2 D-glucose  (cytoplasm)
   Genes: ERR2221399.contigs.RAST.CDS.5166 or ERR2221399.contigs.RAST.CDS.5336

19. glycogen synthase (ADPGlc) (GLCS1), EC 2.4.1.21
   ADP alpha-D-glucoside(2-) => ADP + Glycogen + H+  (cytoplasm)
   Genes: ERR2221399.contigs.RAST.CDS.861

20. glycogen phosphorylase (GLCP)
   Glycogen + phosphate => D-Glucose 1-phosphate  (cytoplasm)
   Genes: ERR2221399.contigs.RAST.CDS.872 or ERR2221399.contigs.RAST.CDS.862

21. maltose-6-phosphate hydrolase (MALT6PH), EC 3.2.1.122
   H2O + Maltose 6-phosphate => D-Glucose 6-phosphate + D-glucose  (cytoplasm)
   Genes: ERR2221399.contigs.RAST.CDS.5783 or ERR2221399.contigs.RAST.CDS.1586 or ERR2221399.contigs.RAST.CDS.5852

22. UDPglucose Pyrophosphohydrolase (UDPGP), EC 3.6.1.45, 3.6.1.8, 3.6.1.9
   H2O + UDPglucose => D-Glucose 1-phosphate + 2 H+ + UMP  (cytoplasm)
   Genes: ERR2221399.contigs.RAST.CDS.1684